Organism: Hyaloscypha hepaticicola. Proteins placed by automatic annotation (unreviewed entries).

Other members. Genes: NA56DRAFT_238518 (A0A2J6QMJ0)

Pathway: iron-sulfur cluster biosynthesis (cofactor biosynthesis) in Hyaloscypha hepaticicola.
